Organism: Solanum tuberosum
Source: MapMan bin assignment (PLAZA 5.0)

Genes assigned to this bin (1):
- LOC102594989 (homogentisate solanesyltransferase, chloroplastic)

MapMan bin: Coenzyme metabolism > prenylquinone biosynthesis > plastoquinone biosynthesis > homogentisate solanesyltransferase (HST)
Identifier: 7.8.4.1
Parent bin: Coenzyme metabolism > prenylquinone biosynthesis > plastoquinone biosynthesis
